N(7)-methylguanine-tRNA biosynthesis in Plesiomonas shigelloides 302-73

Class: tRNA modification. Proteins placed by automatic annotation (unreviewed entries).

Member: tRNA (guanine(46)-N(7))-methyltransferase (EC 2.1.1.33). Genes: trmB (PLESHI_14853, R8AMG2)
  guanosine(46) in tRNA + S-adenosyl-L-methionine = N(7)-methylguanosine(46) in tRNA + S-adenosyl-L-homocysteine [RHEA:42708]
